Organism: Methylobacterium tarhaniae. Proteins placed by automatic annotation (unreviewed entries).

Sub-pathway: IMP from 5-formamido-1-(5-phospho-D-ribosyl)imidazole-4-carboxamide
Step 1 of 1: IMP cyclohydrolase (EC 3.5.4.10); phosphoribosylaminoimidazolecarboxamide formyltransferase (EC 2.1.2.3). Genes: purH (VQ03_20020, A0A0J6SU93)
  IMP + H2O = 5-formamido-1-(5-phospho-D-ribosyl)imidazole-4-carboxamide [RHEA:18445]
  (6R)-10-formyltetrahydrofolate + 5-amino-1-(5-phospho-beta-D-ribosyl)imidazole-4-carboxamide = 5-formamido-1-(5-phospho-D-ribosyl)imidazole-4-carboxamide + (6S)-5,6,7,8-tetrahydrofolate [RHEA:22192]

Sub-pathway: N(1)-(5-phospho-D-ribosyl)glycinamide from 5-phospho-alpha-D-ribose 1-diphosphate
Step 1 of 2: amidophosphoribosyltransferase (EC 2.4.2.14). Genes: purF (VQ03_10230, A0A0J6TAT0)
  5-phospho-beta-D-ribosylamine + L-glutamate + diphosphate = 5-phospho-alpha-D-ribose 1-diphosphate + L-glutamine + H2O [RHEA:14905]
Step 2 of 2: phosphoribosylamine--glycine ligase (EC 6.3.4.13). Genes: purD (VQ03_24880, A0A0J6SJB0)
  5-phospho-beta-D-ribosylamine + glycine + ATP = N(1)-(5-phospho-beta-D-ribosyl)glycinamide + ADP + phosphate + H(+) [RHEA:17453]

Sub-pathway: N(2)-formyl-N(1)-(5-phospho-D-ribosyl)glycinamide from N(1)-(5-phospho-D-ribosyl)glycinamide (10-formyl THF route)
Step 1 of 1: phosphoribosylglycinamide formyltransferase 1 (EC 2.1.2.2). Genes: purN (VQ03_00885, A0A0J6TG25)
  N(1)-(5-phospho-beta-D-ribosyl)glycinamide + (6R)-10-formyltetrahydrofolate = N(2)-formyl-N(1)-(5-phospho-beta-D-ribosyl)glycinamide + (6S)-5,6,7,8-tetrahydrofolate + H(+) [RHEA:15053]

Sub-pathway: 5-amino-1-(5-phospho-D-ribosyl)imidazole from N(2)-formyl-N(1)-(5-phospho-D-ribosyl)glycinamide
Step 1 of 2: phosphoribosylformylglycinamidine synthase (EC 6.3.5.3). Genes: purL (VQ03_09660, A0A0J6TAP3), purS (VQ03_05740, A0A0J6VX99)
  N(2)-formyl-N(1)-(5-phospho-beta-D-ribosyl)glycinamide + L-glutamine + ATP + H2O = 2-formamido-N(1)-(5-O-phospho-beta-D-ribosyl)acetamidine + L-glutamate + ADP + phosphate + H(+) [RHEA:17129]
Step 1 of 2: phosphoribosylformylglycinamidine synthase (EC 6.3.5.3); glutaminase (EC 3.5.1.2). Genes: purQ (VQ03_05745, A0A0J6TDL2)
  N(2)-formyl-N(1)-(5-phospho-beta-D-ribosyl)glycinamide + L-glutamine + ATP + H2O = 2-formamido-N(1)-(5-O-phospho-beta-D-ribosyl)acetamidine + L-glutamate + ADP + phosphate + H(+) [RHEA:17129]
  L-glutamine + H2O = L-glutamate + NH4(+) [RHEA:15889]
Step 2 of 2: phosphoribosylformylglycinamidine cyclo-ligase (EC 6.3.3.1). Genes: purM (VQ03_00890, A0A0J6TGN4)
  2-formamido-N(1)-(5-O-phospho-beta-D-ribosyl)acetamidine + ATP = 5-amino-1-(5-phospho-beta-D-ribosyl)imidazole + ADP + phosphate + H(+) [RHEA:23032]

Sub-pathway: 5-amino-1-(5-phospho-D-ribosyl)imidazole-4-carboxylate from 5-amino-1-(5-phospho-D-ribosyl)imidazole (N5-CAIR route)
Step 1 of 2: 5-(carboxyamino)imidazole ribonucleotide synthase (EC 6.3.4.18). Genes: purK (VQ03_27520, A0A0J6SD09)
  5-amino-1-(5-phospho-beta-D-ribosyl)imidazole + hydrogencarbonate + ATP = 5-carboxyamino-1-(5-phospho-D-ribosyl)imidazole + ADP + phosphate + 2 H(+) [RHEA:19317]
Step 2 of 2: 5-(carboxyamino)imidazole ribonucleotide mutase (EC 5.4.99.18). Genes: purE (VQ03_27525, A0A0J6SC64)
  5-carboxyamino-1-(5-phospho-D-ribosyl)imidazole + H(+) = 5-amino-1-(5-phospho-D-ribosyl)imidazole-4-carboxylate [RHEA:13193]

Sub-pathway: 5-amino-1-(5-phospho-D-ribosyl)imidazole-4-carboxamide from 5-amino-1-(5-phospho-D-ribosyl)imidazole-4-carboxylate
Step 1 of 2: phosphoribosylaminoimidazolesuccinocarboxamide synthase (EC 6.3.2.6). Genes: purC (VQ03_18150, A0A0J6SS74), purC (VQ03_04045, A0A0J6TEC4)
  5-amino-1-(5-phospho-D-ribosyl)imidazole-4-carboxylate + L-aspartate + ATP = (2S)-2-[5-amino-1-(5-phospho-beta-D-ribosyl)imidazole-4-carboxamido]succinate + ADP + phosphate + 2 H(+) [RHEA:22628]
Step 2 of 2: adenylosuccinate lyase (EC 4.3.2.2). Genes: VQ03_05570 (A0A0J6T9B9)
  N(6)-(1,2-dicarboxyethyl)-AMP = fumarate + AMP [RHEA:16853]
  (2S)-2-[5-amino-1-(5-phospho-beta-D-ribosyl)imidazole-4-carboxamido]succinate = 5-amino-1-(5-phospho-beta-D-ribosyl)imidazole-4-carboxamide + fumarate [RHEA:23920]

Sub-pathway: formate from 10-formyl-5,6,7,8-tetrahydrofolate
Step 1 of 1: formyltetrahydrofolate deformylase (EC 3.5.1.10). Genes: purU (VQ03_05915, A0A0J6T965)
  (6R)-10-formyltetrahydrofolate + H2O = (6S)-5,6,7,8-tetrahydrofolate + formate + H(+) [RHEA:19833]

Pathway: IMP biosynthesis via de novo pathway (purine metabolism) in Methylobacterium tarhaniae.
